Organism: Durio zibethinus
Source: MapMan bin assignment (PLAZA 5.0)

Genes assigned to this bin (4):
Duzib093G2144, Duzib056G0005, Duzib128G1317, Duzib170G0201

MapMan bin: Cell cycle organisation > organelle division > mitochondrion and peroxisome division > DRP3-recruiting factor (FIS1)
Identifier: 13.6.2.2
Parent bin: Cell cycle organisation > organelle division > mitochondrion and peroxisome division
